Organism: Bordetella ansorpii. Proteins placed by automatic annotation (unreviewed entries).

Sub-pathway: D-glyceraldehyde 3-phosphate and glycerone phosphate from D-glucose
Step 2 of 4: glucose-6-phosphate isomerase (EC 5.3.1.9). Genes: pgi (SAMEA3906486_02696, A0A157SIN2)
  alpha-D-glucose 6-phosphate = beta-D-fructose 6-phosphate [RHEA:11816]
Step 4 of 4: fructose-bisphosphate aldolase (EC 4.1.2.13). Genes: cbbA (SAMEA3906486_00404, A0A157S5F5)
  beta-D-fructose 1,6-bisphosphate = D-glyceraldehyde 3-phosphate + dihydroxyacetone phosphate [RHEA:14729]

Sub-pathway: D-glyceraldehyde 3-phosphate from glycerone phosphate
Step 1 of 1: triose-phosphate isomerase (EC 5.3.1.1). Genes: tpiA (SAMEA3906486_04879, A0A157SU37)
  D-glyceraldehyde 3-phosphate = dihydroxyacetone phosphate [RHEA:18585]

Sub-pathway: pyruvate from D-glyceraldehyde 3-phosphate
Step 2 of 5: phosphoglycerate kinase (EC 2.7.2.3). Genes: pgk (SAMEA3906486_00425, A0A157S5L6)
  (2R)-3-phosphoglycerate + ATP = (2R)-3-phospho-glyceroyl phosphate + ADP [RHEA:14801]
Step 3 of 5: phosphoglycerate mutase (2,3-diphosphoglycerate-dependent) (EC 5.4.2.11); phosphoglycerate mutase (2,3-diphosphoglycerate-independent) (EC 5.4.2.12). Genes: gpmA (SAMEA3906486_01487, A0A157SAU3)
  (2R)-2-phosphoglycerate = (2R)-3-phosphoglycerate [RHEA:15901]
Step 4 of 5: phosphopyruvate hydratase (EC 4.2.1.11). Genes: eno_1 (SAMEA3906486_01994, A0A157SD78), eno_2 (SAMEA3906486_02473, A0A157SFZ9)
  (2R)-2-phosphoglycerate = phosphoenolpyruvate + H2O [RHEA:10164]
Step 5 of 5: pyruvate kinase (EC 2.7.1.40). Genes: pykA (SAMEA3906486_00624, A0A157S639)
  pyruvate + ATP = phosphoenolpyruvate + ADP + H(+) [RHEA:18157]

Pathway: glycolysis (carbohydrate degradation) in Bordetella ansorpii.
